Glycerol degradation via glycerol kinase pathway in Apibacter adventoris

Class: Polyol metabolism. Proteins placed by automatic annotation (unreviewed entries).

Sub-pathway: sn-glycerol 3-phosphate from glycerol
Step 1 of 1: glycerol kinase (EC 2.7.1.30). Genes: glpK (C4S77_05150, A0A2S8ADL6)
  glycerol + ATP = sn-glycerol 3-phosphate + ADP + H(+) [RHEA:21644]

Sub-pathway: glycerone phosphate from sn-glycerol 3-phosphate (anaerobic route)
Step 1 of 1: glycerol-3-phosphate dehydrogenase (EC 1.1.5.3). Genes: C4S77_05100 (A0A2S8ADK3)
  a quinone + sn-glycerol 3-phosphate = dihydroxyacetone phosphate + a quinol [RHEA:18977]
